Organism: Solidesulfovibrio magneticus RS-1, genome GCF_000010665.1 (Thermodesulfobacteriota); 4 of 8 orthologous groups of one pathway present.

- PdxB, 4-phosphoerythronate dehydrogenase (COG1052; EC 1.1.1.290): DMR_RS03055 (WP_012750214.1, 329 aa)
- dxs, Deoxyxylulose-5-phosphate synthase (COG1154; EC 2.2.1.7): DMR_RS11615 (WP_015861101.1, 633 aa)
- pdxA, 4-hydroxy-L-threonine phosphate dehydrogenase PdxA (COG1995; EC 1.1.1.262): DMR_RS10895 (WP_015860958.1, 336 aa)
- pdxJ, Pyridoxine 5'-phosphate synthase PdxJ (COG0854; EC 2.6.99.2): DMR_RS13215 (WP_015861411.1, 241 aa)
Not found in this genome: pdxK (COG2240), pdxH (COG0259), SNZ1 (COG0214), SNZ2 (COG0311)

Pathway or system: Pyridoxal phosphate biosynthesis.
